Organism: Oryza punctata
Source: PlantRegMap (part 1 of 7)
Method: promoter scan with the factor's binding motif, no further support

Genes with the motif in their promoter (13306):
COQ5, CYN, EFTS, EIF6, EPlOPUG00000000005, EPlOPUG00000000021, EPlOPUG00000000037, EPlOPUG00000000045, EPlOPUG00000000053, EPlOPUG00000000056, EPlOPUG00000000062, EPlOPUG00000000063, EPlOPUG00000000067, EPlOPUG00000000069, EPlOPUG00000000103, EPlOPUG00000000104, EPlOPUG00000000131, EPlOPUG00000000152, EPlOPUG00000000153, EPlOPUG00000000161, EPlOPUG00000000162, EPlOPUG00000000170, EPlOPUG00000000190, EPlOPUG00000000197, EPlOPUG00000000198,
EPlOPUG00000000219, EPlOPUG00000000231, EPlOPUG00000000242, EPlOPUG00000000243, EPlOPUG00000000255, EPlOPUG00000000272, EPlOPUG00000000279, EPlOPUG00000000280, EPlOPUG00000000286, EPlOPUG00000000290, EPlOPUG00000000306, EPlOPUG00000000316, EPlOPUG00000000317, EPlOPUG00000000329, EPlOPUG00000000351, EPlOPUG00000000377, EPlOPUG00000000378, EPlOPUG00000000386, EPlOPUG00000000392, EPlOPUG00000000438, EPlOPUG00000000441, EPlOPUG00000000442, EPlOPUG00000000445, EPlOPUG00000000470, EPlOPUG00000000491,
EPlOPUG00000000496, EPlOPUG00000000536, EPlOPUG00000000540, EPlOPUG00000000558, EPlOPUG00000000597, EPlOPUG00000000598, EPlOPUG00000000599, EPlOPUG00000000616, EPlOPUG00000000618, EPlOPUG00000000619, EPlOPUG00000000620, EPlOPUG00000000625, EPlOPUG00000000642, EPlOPUG00000000643, EPlOPUG00000000650, EPlOPUG00000000661, EPlOPUG00000000667, EPlOPUG00000000674, EPlOPUG00000000680, EPlOPUG00000000705, EPlOPUG00000000714, EPlOPUG00000000715, EPlOPUG00000000716, EPlOPUG00000000741, EPlOPUG00000000746,
EPlOPUG00000000763, EPlOPUG00000000770, EPlOPUG00000000788, EPlOPUG00000000798, EPlOPUG00000000824, EPlOPUG00000000841, EPlOPUG00000000863, EPlOPUG00000000864, EPlOPUG00000000889, EPlOPUG00000000890, EPlOPUG00000000891, EPlOPUG00000000895, EPlOPUG00000000904, EPlOPUG00000000905, EPlOPUG00000000914, EPlOPUG00000000915, EPlOPUG00000000930, EPlOPUG00000000931, EPlOPUG00000000943, EPlOPUG00000000958, EPlOPUG00000000959, EPlOPUG00000000966, EPlOPUG00000000969, EPlOPUG00000000971, EPlOPUG00000000974,
EPlOPUG00000000983, EPlOPUG00000000991, EPlOPUG00000000992, EPlOPUG00000000993, EPlOPUG00000001004, EPlOPUG00000001052, EPlOPUG00000001082, EPlOPUG00000001087, EPlOPUG00000001095, EPlOPUG00000001096, EPlOPUG00000001098, EPlOPUG00000001105, EPlOPUG00000001106, EPlOPUG00000001111, EPlOPUG00000001119, EPlOPUG00000001132, EPlOPUG00000001156, EPlOPUG00000001158, EPlOPUG00000001196, EPlOPUG00000001216, EPlOPUG00000001237, EPlOPUG00000001238, EPlOPUG00000001246, EPlOPUG00000001258, EPlOPUG00000001259,
EPlOPUG00000001266, EPlOPUG00000001277, EPlOPUG00000001296, EPlOPUG00000001315, EPlOPUG00000001317, EPlOPUG00000001323, EPlOPUG00000001336, EPlOPUG00000001354, EPlOPUG00000001361, EPlOPUG00000001364, EPlOPUG00000001369, EPlOPUG00000001389, EPlOPUG00000001394, EPlOPUG00000001413, EPlOPUG00000001437, EPlOPUG00000001452, EPlOPUG00000001453, EPlOPUG00000001454, EPlOPUG00000001483, EPlOPUG00000001485, EPlOPUG00000001489, EPlOPUG00000001499, EPlOPUG00000001508, EPlOPUG00000001512, EPlOPUG00000001515,
EPlOPUG00000001517, EPlOPUG00000001519, EPlOPUG00000001538, EPlOPUG00000001549, EPlOPUG00000001555, EPlOPUG00000001599, EPlOPUG00000001607, EPlOPUG00000001611, EPlOPUG00000001630, EPlOPUG00000001636, EPlOPUG00000001637, EPlOPUG00000001656, EPlOPUG00000001659, EPlOPUG00000001662, EPlOPUG00000001663, EPlOPUG00000001676, EPlOPUG00000001682, EPlOPUG00000001701, EPlOPUG00000001717, EPlOPUG00000001732, EPlOPUG00000001754, EPlOPUG00000001755, EPlOPUG00000001757, EPlOPUG00000001758, EPlOPUG00000001767,
EPlOPUG00000001775, EPlOPUG00000001779, EPlOPUG00000001781, EPlOPUG00000001825, EPlOPUG00000001850, EPlOPUG00000001859, EPlOPUG00000001868, EPlOPUG00000001878, EPlOPUG00000001888, EPlOPUG00000001895, EPlOPUG00000001899, EPlOPUG00000001912, EPlOPUG00000001918, EPlOPUG00000001920, EPlOPUG00000001980, EPlOPUG00000001996, EPlOPUG00000001998, EPlOPUG00000002002, EPlOPUG00000002016, EPlOPUG00000002018, EPlOPUG00000002022, EPlOPUG00000002025, EPlOPUG00000002027, EPlOPUG00000002059, EPlOPUG00000002065,
EPlOPUG00000002072, EPlOPUG00000002073, EPlOPUG00000002074, EPlOPUG00000002075, EPlOPUG00000002076, EPlOPUG00000002085, EPlOPUG00000002099, EPlOPUG00000002104, EPlOPUG00000002108, EPlOPUG00000002111, EPlOPUG00000002113, EPlOPUG00000002124, EPlOPUG00000002129, EPlOPUG00000002130, EPlOPUG00000002132, EPlOPUG00000002181, EPlOPUG00000002223, EPlOPUG00000002225, EPlOPUG00000002229, EPlOPUG00000002232, EPlOPUG00000002233, EPlOPUG00000002244, EPlOPUG00000002258, EPlOPUG00000002260, EPlOPUG00000002263,
EPlOPUG00000002270, EPlOPUG00000002272, EPlOPUG00000002274, EPlOPUG00000002292, EPlOPUG00000002315, EPlOPUG00000002381, EPlOPUG00000002391, EPlOPUG00000002394, EPlOPUG00000002422, EPlOPUG00000002440, EPlOPUG00000002441, EPlOPUG00000002443, EPlOPUG00000002446, EPlOPUG00000002448, EPlOPUG00000002449, EPlOPUG00000002452, EPlOPUG00000002455, EPlOPUG00000002458, EPlOPUG00000002462, EPlOPUG00000002463, EPlOPUG00000002468, EPlOPUG00000002469, EPlOPUG00000002470, EPlOPUG00000002484, EPlOPUG00000002490,
EPlOPUG00000002504, EPlOPUG00000002505, EPlOPUG00000002507, EPlOPUG00000002511, EPlOPUG00000002521, EPlOPUG00000002539, EPlOPUG00000002540, EPlOPUG00000002549, EPlOPUG00000002566, EPlOPUG00000002578, EPlOPUG00000002583, EPlOPUG00000002587, EPlOPUG00000002601, EPlOPUG00000002602, EPlOPUG00000002605, EPlOPUG00000002607, EPlOPUG00000002684, EPlOPUG00000002704, EPlOPUG00000002706, EPlOPUG00000002717, EPlOPUG00000002718, EPlOPUG00000002726, EPlOPUG00000002732, EPlOPUG00000002753, EPlOPUG00000002774,
EPlOPUG00000002775, EPlOPUG00000002804, EPlOPUG00000002805, EPlOPUG00000002807, EPlOPUG00000002808, EPlOPUG00000002840, EPlOPUG00000002849, EPlOPUG00000002851, EPlOPUG00000002892, EPlOPUG00000002912, EPlOPUG00000002920, EPlOPUG00000002924, EPlOPUG00000002930, EPlOPUG00000002933, EPlOPUG00000002940, EPlOPUG00000002941, EPlOPUG00000002957, EPlOPUG00000002964, EPlOPUG00000002971, EPlOPUG00000002974, EPlOPUG00000002975, EPlOPUG00000002985, EPlOPUG00000002986, EPlOPUG00000002987, EPlOPUG00000002993,
EPlOPUG00000003000, EPlOPUG00000003027, EPlOPUG00000003044, EPlOPUG00000003048, EPlOPUG00000003054, EPlOPUG00000003062, EPlOPUG00000003096, EPlOPUG00000003100, EPlOPUG00000003109, EPlOPUG00000003114, EPlOPUG00000003116, EPlOPUG00000003119, EPlOPUG00000003123, EPlOPUG00000003124, EPlOPUG00000003129, EPlOPUG00000003130, EPlOPUG00000003160, EPlOPUG00000003185, EPlOPUG00000003188, EPlOPUG00000003197, EPlOPUG00000003210, EPlOPUG00000003221, EPlOPUG00000003226, EPlOPUG00000003236, EPlOPUG00000003237,
EPlOPUG00000003247, EPlOPUG00000003257, EPlOPUG00000003258, EPlOPUG00000003270, EPlOPUG00000003275, EPlOPUG00000003276, EPlOPUG00000003282, EPlOPUG00000003295, EPlOPUG00000003300, EPlOPUG00000003331, EPlOPUG00000003338, EPlOPUG00000003343, EPlOPUG00000003344, EPlOPUG00000003369, EPlOPUG00000003370, EPlOPUG00000003375, EPlOPUG00000003398, EPlOPUG00000003430, EPlOPUG00000003439, EPlOPUG00000003443, EPlOPUG00000003449, EPlOPUG00000003462, EPlOPUG00000003471, EPlOPUG00000003474, EPlOPUG00000003483,
EPlOPUG00000003507, EPlOPUG00000003514, EPlOPUG00000003516, EPlOPUG00000003519, EPlOPUG00000003525, EPlOPUG00000003532, EPlOPUG00000003535, EPlOPUG00000003560, EPlOPUG00000003577, EPlOPUG00000003580, EPlOPUG00000003581, EPlOPUG00000003590, EPlOPUG00000003606, EPlOPUG00000003612, EPlOPUG00000003626, EPlOPUG00000003633, EPlOPUG00000003634, EPlOPUG00000003648, EPlOPUG00000003651, EPlOPUG00000003652, EPlOPUG00000003665, EPlOPUG00000003670, EPlOPUG00000003683, EPlOPUG00000003730, EPlOPUG00000003733,
EPlOPUG00000003749, EPlOPUG00000003777, EPlOPUG00000003778, EPlOPUG00000003792, EPlOPUG00000003807, EPlOPUG00000003826, EPlOPUG00000003855, EPlOPUG00000003863, EPlOPUG00000003877, EPlOPUG00000003919, EPlOPUG00000003938, EPlOPUG00000003940, EPlOPUG00000003941, EPlOPUG00000003944, EPlOPUG00000003948, EPlOPUG00000003953, EPlOPUG00000003971, EPlOPUG00000003973, EPlOPUG00000003991, EPlOPUG00000004000, EPlOPUG00000004026, EPlOPUG00000004028, EPlOPUG00000004029, EPlOPUG00000004042, EPlOPUG00000004054,
EPlOPUG00000004060, EPlOPUG00000004061, EPlOPUG00000004075, EPlOPUG00000004086, EPlOPUG00000004091, EPlOPUG00000004123, EPlOPUG00000004134, EPlOPUG00000004161, EPlOPUG00000004173, EPlOPUG00000004182, EPlOPUG00000004183, EPlOPUG00000004199, EPlOPUG00000004236, EPlOPUG00000004245, EPlOPUG00000004246, EPlOPUG00000004247, EPlOPUG00000004248, EPlOPUG00000004249, EPlOPUG00000004292, EPlOPUG00000004297, EPlOPUG00000004300, EPlOPUG00000004341, EPlOPUG00000004342, EPlOPUG00000004355, EPlOPUG00000004362,
EPlOPUG00000004370, EPlOPUG00000004385, EPlOPUG00000004403, EPlOPUG00000004405, EPlOPUG00000004423, EPlOPUG00000004451, EPlOPUG00000004496, EPlOPUG00000004502, EPlOPUG00000004504, EPlOPUG00000004505, EPlOPUG00000004508, EPlOPUG00000004523, EPlOPUG00000004532, EPlOPUG00000004557, EPlOPUG00000004589, EPlOPUG00000004663, EPlOPUG00000004664, EPlOPUG00000004691, EPlOPUG00000004696, EPlOPUG00000004717, EPlOPUG00000004735, EPlOPUG00000004736, EPlOPUG00000004738, EPlOPUG00000004748, EPlOPUG00000004749,
EPlOPUG00000004752, EPlOPUG00000004758, EPlOPUG00000004761, EPlOPUG00000004762, EPlOPUG00000004763, EPlOPUG00000004765, EPlOPUG00000004790, EPlOPUG00000004793, EPlOPUG00000004794, EPlOPUG00000004821, EPlOPUG00000004822, EPlOPUG00000004827, EPlOPUG00000004833, EPlOPUG00000004841, EPlOPUG00000004846, EPlOPUG00000004868, EPlOPUG00000004889, EPlOPUG00000004890, EPlOPUG00000004892, EPlOPUG00000004900, EPlOPUG00000004907, EPlOPUG00000004923, EPlOPUG00000004928, EPlOPUG00000004937, EPlOPUG00000004963,
EPlOPUG00000004965, EPlOPUG00000004966, EPlOPUG00000004967, EPlOPUG00000004987, EPlOPUG00000004991, EPlOPUG00000005005, EPlOPUG00000005036, EPlOPUG00000005051, EPlOPUG00000005063, EPlOPUG00000005092, EPlOPUG00000005098, EPlOPUG00000005100, EPlOPUG00000005110, EPlOPUG00000005111, EPlOPUG00000005114, EPlOPUG00000005120, EPlOPUG00000005122, EPlOPUG00000005127, EPlOPUG00000005143, EPlOPUG00000005148, EPlOPUG00000005173, EPlOPUG00000005201, frk1, GATA, GATB,
GATC, GCP2, LIP1P, LSM4, LSM5, LSM8, MCM7, MED11, MED18, MED20, MED4, MED6, MENG, MLO, MOCS3, NBP35, OPUNC01G00080, OPUNC01G00090, OPUNC01G00100, OPUNC01G00120, OPUNC01G00150, OPUNC01G00180, OPUNC01G00190, OPUNC01G00200, OPUNC01G00220,
OPUNC01G00230, OPUNC01G00240, OPUNC01G00250, OPUNC01G00280, OPUNC01G00290, OPUNC01G00300, OPUNC01G00350, OPUNC01G00370, OPUNC01G00400, OPUNC01G00450, OPUNC01G00460, OPUNC01G00470, OPUNC01G00520, OPUNC01G00550, OPUNC01G00620, OPUNC01G00630, OPUNC01G00660, OPUNC01G00670, OPUNC01G00730, OPUNC01G00740, OPUNC01G00760, OPUNC01G00780, OPUNC01G00790, OPUNC01G00810, OPUNC01G00840,
OPUNC01G00980, OPUNC01G00990, OPUNC01G01010, OPUNC01G01020, OPUNC01G01060, OPUNC01G01080, OPUNC01G01110, OPUNC01G01120, OPUNC01G01130, OPUNC01G01170, OPUNC01G01210, OPUNC01G01250, OPUNC01G01330, OPUNC01G01340, OPUNC01G01350, OPUNC01G01360, OPUNC01G01410, OPUNC01G01420, OPUNC01G01460, OPUNC01G01520, OPUNC01G01530, OPUNC01G01550, OPUNC01G01560, OPUNC01G01570, OPUNC01G01610,
OPUNC01G01630, OPUNC01G01660, OPUNC01G01680, OPUNC01G01720, OPUNC01G01730, OPUNC01G01740, OPUNC01G01770, OPUNC01G01840, OPUNC01G01860, OPUNC01G01910, OPUNC01G01980, OPUNC01G02020, OPUNC01G02030, OPUNC01G02040, OPUNC01G02090, OPUNC01G02120, OPUNC01G02150, OPUNC01G02170, OPUNC01G02190, OPUNC01G02200, OPUNC01G02220, OPUNC01G02280, OPUNC01G02290, OPUNC01G02300, OPUNC01G02310,
OPUNC01G02320, OPUNC01G02360, OPUNC01G02370, OPUNC01G02410, OPUNC01G02420, OPUNC01G02430, OPUNC01G02540, OPUNC01G02550, OPUNC01G02580, OPUNC01G02620, OPUNC01G02650, OPUNC01G02660, OPUNC01G02670, OPUNC01G02680, OPUNC01G02690, OPUNC01G02700, OPUNC01G02720, OPUNC01G02730, OPUNC01G02800, OPUNC01G02870, OPUNC01G02880, OPUNC01G02930, OPUNC01G02940, OPUNC01G02960, OPUNC01G02980,
OPUNC01G02990, OPUNC01G03000, OPUNC01G03100, OPUNC01G03140, OPUNC01G03180, OPUNC01G03270, OPUNC01G03300, OPUNC01G03320, OPUNC01G03330, OPUNC01G03340, OPUNC01G03350, OPUNC01G03370, OPUNC01G03380, OPUNC01G03390, OPUNC01G03470, OPUNC01G03540, OPUNC01G03570, OPUNC01G03580, OPUNC01G03620, OPUNC01G03630, OPUNC01G03670, OPUNC01G03680, OPUNC01G03700, OPUNC01G03740, OPUNC01G03760,
OPUNC01G03790, OPUNC01G03850, OPUNC01G03860, OPUNC01G03880, OPUNC01G03890, OPUNC01G03900, OPUNC01G03910, OPUNC01G03920, OPUNC01G03960, OPUNC01G03970, OPUNC01G04060, OPUNC01G04080, OPUNC01G04100, OPUNC01G04120, OPUNC01G04130, OPUNC01G04140, OPUNC01G04190, OPUNC01G04210, OPUNC01G04280, OPUNC01G04290, OPUNC01G04320, OPUNC01G04350, OPUNC01G04360, OPUNC01G04370, OPUNC01G04410,
OPUNC01G04440, OPUNC01G04460, OPUNC01G04480, OPUNC01G04490, OPUNC01G04520, OPUNC01G04560, OPUNC01G04570, OPUNC01G04580, OPUNC01G04590, OPUNC01G04600, OPUNC01G04630, OPUNC01G04670, OPUNC01G04680, OPUNC01G04710, OPUNC01G04730, OPUNC01G04740, OPUNC01G04780, OPUNC01G04790, OPUNC01G04820, OPUNC01G04840, OPUNC01G04860, OPUNC01G04870, OPUNC01G04920, OPUNC01G04980, OPUNC01G04990,
OPUNC01G05020, OPUNC01G05030, OPUNC01G05040, OPUNC01G05050, OPUNC01G05060, OPUNC01G05070, OPUNC01G05080, OPUNC01G05110, OPUNC01G05120, OPUNC01G05130, OPUNC01G05170, OPUNC01G05180, OPUNC01G05190, OPUNC01G05210, OPUNC01G05220, OPUNC01G05240, OPUNC01G05330, OPUNC01G05340, OPUNC01G05350, OPUNC01G05370, OPUNC01G05380, OPUNC01G05420, OPUNC01G05430, OPUNC01G05470, OPUNC01G05480,
OPUNC01G05490, OPUNC01G05500, OPUNC01G05520, OPUNC01G05530, OPUNC01G05540, OPUNC01G05570, OPUNC01G05590, OPUNC01G05620, OPUNC01G05660, OPUNC01G05670, OPUNC01G05690, OPUNC01G05730, OPUNC01G05750, OPUNC01G05800, OPUNC01G05830, OPUNC01G05850, OPUNC01G05870, OPUNC01G05890, OPUNC01G05900, OPUNC01G05910, OPUNC01G05920, OPUNC01G05930, OPUNC01G05940, OPUNC01G05950, OPUNC01G05960,
OPUNC01G05970, OPUNC01G05980, OPUNC01G06000, OPUNC01G06020, OPUNC01G06040, OPUNC01G06050, OPUNC01G06070, OPUNC01G06080, OPUNC01G06090, OPUNC01G06100, OPUNC01G06110, OPUNC01G06130, OPUNC01G06140, OPUNC01G06150, OPUNC01G06160, OPUNC01G06170, OPUNC01G06180, OPUNC01G06190, OPUNC01G06200, OPUNC01G06210, OPUNC01G06230, OPUNC01G06280, OPUNC01G06300, OPUNC01G06330, OPUNC01G06380,
OPUNC01G06390, OPUNC01G06400, OPUNC01G06410, OPUNC01G06490, OPUNC01G06520, OPUNC01G06530, OPUNC01G06540, OPUNC01G06560, OPUNC01G06570, OPUNC01G06600, OPUNC01G06620, OPUNC01G06690, OPUNC01G06700, OPUNC01G06720, OPUNC01G06830, OPUNC01G06840, OPUNC01G06850, OPUNC01G06880, OPUNC01G06890, OPUNC01G06950, OPUNC01G07010, OPUNC01G07030, OPUNC01G07080, OPUNC01G07120, OPUNC01G07140,
OPUNC01G07160, OPUNC01G07170, OPUNC01G07190, OPUNC01G07220, OPUNC01G07230, OPUNC01G07240, OPUNC01G07260, OPUNC01G07270, OPUNC01G07300, OPUNC01G07350, OPUNC01G07370, OPUNC01G07380, OPUNC01G07390, OPUNC01G07400, OPUNC01G07410, OPUNC01G07420, OPUNC01G07440, OPUNC01G07530, OPUNC01G07590, OPUNC01G07600, OPUNC01G07610, OPUNC01G07620, OPUNC01G07630, OPUNC01G07670, OPUNC01G07680,
OPUNC01G07690, OPUNC01G07700, OPUNC01G07760, OPUNC01G07770, OPUNC01G07780, OPUNC01G07790, OPUNC01G07820, OPUNC01G07850, OPUNC01G07880, OPUNC01G07900, OPUNC01G07920, OPUNC01G07940, OPUNC01G07990, OPUNC01G08010, OPUNC01G08020, OPUNC01G08030, OPUNC01G08040, OPUNC01G08060, OPUNC01G08070, OPUNC01G08100, OPUNC01G08110, OPUNC01G08130, OPUNC01G08160, OPUNC01G08190, OPUNC01G08220,
OPUNC01G08250, OPUNC01G08290, OPUNC01G08310, OPUNC01G08360, OPUNC01G08410, OPUNC01G08420, OPUNC01G08480, OPUNC01G08490, OPUNC01G08500, OPUNC01G08520, OPUNC01G08530, OPUNC01G08560, OPUNC01G08650, OPUNC01G08660, OPUNC01G08670, OPUNC01G08690, OPUNC01G08700, OPUNC01G08720, OPUNC01G08730, OPUNC01G08740, OPUNC01G08750, OPUNC01G08780, OPUNC01G08820, OPUNC01G08830, OPUNC01G08850,
OPUNC01G08860, OPUNC01G08890, OPUNC01G08900, OPUNC01G08910, OPUNC01G08920, OPUNC01G08930, OPUNC01G08940, OPUNC01G08950, OPUNC01G08960, OPUNC01G08970, OPUNC01G08980, OPUNC01G08990, OPUNC01G09010, OPUNC01G09030, OPUNC01G09100, OPUNC01G09150, OPUNC01G09170, OPUNC01G09190, OPUNC01G09290, OPUNC01G09310, OPUNC01G09340, OPUNC01G09380, OPUNC01G09400, OPUNC01G09440, OPUNC01G09460,
OPUNC01G09490, OPUNC01G09500, OPUNC01G09510, OPUNC01G09530, OPUNC01G09570, OPUNC01G09580, OPUNC01G09600, OPUNC01G09620, OPUNC01G09630, OPUNC01G09640, OPUNC01G09740, OPUNC01G09750, OPUNC01G09760, OPUNC01G09790, OPUNC01G09800, OPUNC01G09810, OPUNC01G09820, OPUNC01G09860, OPUNC01G09870, OPUNC01G09880, OPUNC01G09890, OPUNC01G09900, OPUNC01G09920, OPUNC01G09940, OPUNC01G09950,
OPUNC01G09970, OPUNC01G10030, OPUNC01G10040, OPUNC01G10050, OPUNC01G10090, OPUNC01G10100, OPUNC01G10110, OPUNC01G10120, OPUNC01G10160, OPUNC01G10170, OPUNC01G10190, OPUNC01G10200, OPUNC01G10210, OPUNC01G10220, OPUNC01G10230, OPUNC01G10240, OPUNC01G10250, OPUNC01G10270, OPUNC01G10300, OPUNC01G10310, OPUNC01G10320, OPUNC01G10330, OPUNC01G10340, OPUNC01G10370, OPUNC01G10380,
OPUNC01G10390, OPUNC01G10410, OPUNC01G10430, OPUNC01G10450, OPUNC01G10460, OPUNC01G10490, OPUNC01G10500, OPUNC01G10510, OPUNC01G10530, OPUNC01G10540, OPUNC01G10560, OPUNC01G10620, OPUNC01G10650, OPUNC01G10680, OPUNC01G10700, OPUNC01G10720, OPUNC01G10740, OPUNC01G10750, OPUNC01G10770, OPUNC01G10790, OPUNC01G10810, OPUNC01G10820, OPUNC01G10830, OPUNC01G10840, OPUNC01G10850,
OPUNC01G10870, OPUNC01G10880, OPUNC01G10890, OPUNC01G10920, OPUNC01G10960, OPUNC01G10970, OPUNC01G10980, OPUNC01G10990, OPUNC01G11010, OPUNC01G11020, OPUNC01G11030, OPUNC01G11040, OPUNC01G11050, OPUNC01G11060, OPUNC01G11080, OPUNC01G11090, OPUNC01G11100, OPUNC01G11110, OPUNC01G11130, OPUNC01G11190, OPUNC01G11210, OPUNC01G11230, OPUNC01G11260, OPUNC01G11350, OPUNC01G11370,
OPUNC01G11430, OPUNC01G11450, OPUNC01G11460, OPUNC01G11500, OPUNC01G11520, OPUNC01G11540, OPUNC01G11560, OPUNC01G11580, OPUNC01G11620, OPUNC01G11640, OPUNC01G11680, OPUNC01G11690, OPUNC01G11760, OPUNC01G11770, OPUNC01G11810, OPUNC01G11830, OPUNC01G11860, OPUNC01G11870, OPUNC01G11880, OPUNC01G11940, OPUNC01G11960, OPUNC01G12000, OPUNC01G12090, OPUNC01G12130, OPUNC01G12170,
OPUNC01G12210, OPUNC01G12250, OPUNC01G12300, OPUNC01G12350, OPUNC01G12370, OPUNC01G12410, OPUNC01G12430, OPUNC01G12470, OPUNC01G12540, OPUNC01G12570, OPUNC01G12620, OPUNC01G12650, OPUNC01G12670, OPUNC01G12700, OPUNC01G12710, OPUNC01G12720, OPUNC01G12730, OPUNC01G12740, OPUNC01G12780, OPUNC01G12790, OPUNC01G12860, OPUNC01G12870, OPUNC01G12910, OPUNC01G12920, OPUNC01G12930,
OPUNC01G13010, OPUNC01G13040, OPUNC01G13050, OPUNC01G13060, OPUNC01G13130, OPUNC01G13140, OPUNC01G13200, OPUNC01G13210, OPUNC01G13230, OPUNC01G13260, OPUNC01G13290, OPUNC01G13300, OPUNC01G13370, OPUNC01G13380, OPUNC01G13400, OPUNC01G13410, OPUNC01G13430, OPUNC01G13460, OPUNC01G13470, OPUNC01G13500, OPUNC01G13510, OPUNC01G13520, OPUNC01G13540, OPUNC01G13550, OPUNC01G13610,
OPUNC01G13620, OPUNC01G13690, OPUNC01G13820, OPUNC01G13830, OPUNC01G13840, OPUNC01G13860, OPUNC01G13880, OPUNC01G13890, OPUNC01G13900, OPUNC01G13910, OPUNC01G13950, OPUNC01G14010, OPUNC01G14070, OPUNC01G14080, OPUNC01G14090, OPUNC01G14130, OPUNC01G14170, OPUNC01G14200, OPUNC01G14240, OPUNC01G14300, OPUNC01G14390, OPUNC01G14420, OPUNC01G14460, OPUNC01G14510, OPUNC01G14560,
OPUNC01G14570, OPUNC01G14600, OPUNC01G14610, OPUNC01G14660, OPUNC01G14670, OPUNC01G14680, OPUNC01G14710, OPUNC01G14720, OPUNC01G14750, OPUNC01G14770, OPUNC01G14780, OPUNC01G14820, OPUNC01G14830, OPUNC01G14870, OPUNC01G14880, OPUNC01G14970, OPUNC01G14980, OPUNC01G15010, OPUNC01G15070, OPUNC01G15090, OPUNC01G15110, OPUNC01G15150, OPUNC01G15220, OPUNC01G15230, OPUNC01G15240,
OPUNC01G15250, OPUNC01G15260, OPUNC01G15320, OPUNC01G15340, OPUNC01G15360, OPUNC01G15370, OPUNC01G15380, OPUNC01G15410, OPUNC01G15430, OPUNC01G15450, OPUNC01G15460, OPUNC01G15500, OPUNC01G15510, OPUNC01G15530, OPUNC01G15550, OPUNC01G15700, OPUNC01G15740, OPUNC01G15750, OPUNC01G15800, OPUNC01G15830, OPUNC01G15940, OPUNC01G15990, OPUNC01G16000, OPUNC01G16020, OPUNC01G16110,
OPUNC01G16140, OPUNC01G16160, OPUNC01G16190, OPUNC01G16220, OPUNC01G16230, OPUNC01G16240, OPUNC01G16270, OPUNC01G16280, OPUNC01G16310, OPUNC01G16340, OPUNC01G16440, OPUNC01G16460, OPUNC01G16590, OPUNC01G16600, OPUNC01G16620, OPUNC01G16670, OPUNC01G16680, OPUNC01G16720, OPUNC01G16730, OPUNC01G16740, OPUNC01G16760, OPUNC01G16790, OPUNC01G16810, OPUNC01G16820, OPUNC01G16900,
OPUNC01G16960, OPUNC01G16980, OPUNC01G16990, OPUNC01G17020, OPUNC01G17070, OPUNC01G17110, OPUNC01G17170, OPUNC01G17180, OPUNC01G17230, OPUNC01G17270, OPUNC01G17280, OPUNC01G17340, OPUNC01G17360, OPUNC01G17410, OPUNC01G17420, OPUNC01G17450, OPUNC01G17470, OPUNC01G17490, OPUNC01G17500, OPUNC01G17590, OPUNC01G17660, OPUNC01G17670, OPUNC01G17680, OPUNC01G17690, OPUNC01G17730,
OPUNC01G17760, OPUNC01G17770, OPUNC01G17780, OPUNC01G17800, OPUNC01G17830, OPUNC01G17890, OPUNC01G17900, OPUNC01G17930, OPUNC01G17980, OPUNC01G17990, OPUNC01G18010, OPUNC01G18040, OPUNC01G18060, OPUNC01G18080, OPUNC01G18090, OPUNC01G18100, OPUNC01G18130, OPUNC01G18140, OPUNC01G18170, OPUNC01G18190, OPUNC01G18200, OPUNC01G18210, OPUNC01G18270, OPUNC01G18370, OPUNC01G18380,
OPUNC01G18390, OPUNC01G18410, OPUNC01G18460, OPUNC01G18520, OPUNC01G18670, OPUNC01G18690, OPUNC01G18700, OPUNC01G18710, OPUNC01G18740, OPUNC01G18760, OPUNC01G18770, OPUNC01G18780, OPUNC01G18790, OPUNC01G18810, OPUNC01G18840, OPUNC01G18850, OPUNC01G18880, OPUNC01G18950, OPUNC01G18960, OPUNC01G18970, OPUNC01G18980, OPUNC01G19000, OPUNC01G19030, OPUNC01G19040, OPUNC01G19060,
OPUNC01G19070, OPUNC01G19080, OPUNC01G19090, OPUNC01G19110, OPUNC01G19120, OPUNC01G19140, OPUNC01G19160, OPUNC01G19180, OPUNC01G19210, OPUNC01G19220, OPUNC01G19230, OPUNC01G19260, OPUNC01G19270, OPUNC01G19310, OPUNC01G19320, OPUNC01G19340, OPUNC01G19350, OPUNC01G19370, OPUNC01G19380, OPUNC01G19390, OPUNC01G19400, OPUNC01G19420, OPUNC01G19430, OPUNC01G19440, OPUNC01G19450,
OPUNC01G19460, OPUNC01G19480, OPUNC01G19490, OPUNC01G19510, OPUNC01G19520, OPUNC01G19540, OPUNC01G19550, OPUNC01G19590, OPUNC01G19610, OPUNC01G19660, OPUNC01G19690, OPUNC01G19760, OPUNC01G19800, OPUNC01G19830, OPUNC01G19840, OPUNC01G19850, OPUNC01G19860, OPUNC01G19870, OPUNC01G19890, OPUNC01G19900, OPUNC01G19910, OPUNC01G20020, OPUNC01G20030, OPUNC01G20040, OPUNC01G20080,
OPUNC01G20100, OPUNC01G20110, OPUNC01G20170, OPUNC01G20180, OPUNC01G20200, OPUNC01G20210, OPUNC01G20220, OPUNC01G20250, OPUNC01G20270, OPUNC01G20280, OPUNC01G20300, OPUNC01G20310, OPUNC01G20320, OPUNC01G20330, OPUNC01G20340, OPUNC01G20350, OPUNC01G20370, OPUNC01G20390, OPUNC01G20440, OPUNC01G20460, OPUNC01G20500, OPUNC01G20520, OPUNC01G20530, OPUNC01G20540, OPUNC01G20570,
OPUNC01G20580, OPUNC01G20590, OPUNC01G20610, OPUNC01G20630, OPUNC01G20640, OPUNC01G20680, OPUNC01G20720, OPUNC01G20770, OPUNC01G20800, OPUNC01G20840, OPUNC01G20850, OPUNC01G20930, OPUNC01G20940, OPUNC01G20980, OPUNC01G21040, OPUNC01G21070, OPUNC01G21080, OPUNC01G21120, OPUNC01G21130, OPUNC01G21140, OPUNC01G21150, OPUNC01G21160, OPUNC01G21170, OPUNC01G21180, OPUNC01G21190,
OPUNC01G21200, OPUNC01G21230, OPUNC01G21250, OPUNC01G21260, OPUNC01G21330, OPUNC01G21350, OPUNC01G21360, OPUNC01G21370, OPUNC01G21380, OPUNC01G21400, OPUNC01G21440, OPUNC01G21510, OPUNC01G21520, OPUNC01G21530, OPUNC01G21550, OPUNC01G21600, OPUNC01G21620, OPUNC01G21660, OPUNC01G21680, OPUNC01G21790, OPUNC01G21810, OPUNC01G21820, OPUNC01G21860, OPUNC01G21870, OPUNC01G21880,
OPUNC01G21900, OPUNC01G21990, OPUNC01G22160, OPUNC01G22180, OPUNC01G22190, OPUNC01G22220, OPUNC01G22260, OPUNC01G22270, OPUNC01G22310, OPUNC01G22330, OPUNC01G22360, OPUNC01G22430, OPUNC01G22440, OPUNC01G22490, OPUNC01G22510, OPUNC01G22530, OPUNC01G22600, OPUNC01G22610, OPUNC01G22620, OPUNC01G22640, OPUNC01G22650, OPUNC01G22670, OPUNC01G22680, OPUNC01G22700, OPUNC01G22780,
OPUNC01G22810, OPUNC01G22840, OPUNC01G22860, OPUNC01G22870, OPUNC01G22880, OPUNC01G22890, OPUNC01G22910, OPUNC01G22920, OPUNC01G22930, OPUNC01G22950, OPUNC01G22960, OPUNC01G22970, OPUNC01G22980, OPUNC01G22990, OPUNC01G23010, OPUNC01G23020, OPUNC01G23030, OPUNC01G23050, OPUNC01G23110, OPUNC01G23130, OPUNC01G23140, OPUNC01G23180, OPUNC01G23200, OPUNC01G23210, OPUNC01G23240,
OPUNC01G23250, OPUNC01G23290, OPUNC01G23310, OPUNC01G23320, OPUNC01G23340, OPUNC01G23350, OPUNC01G23370, OPUNC01G23390, OPUNC01G23480, OPUNC01G23520, OPUNC01G23630, OPUNC01G23670, OPUNC01G23720, OPUNC01G23820, OPUNC01G23870, OPUNC01G23920, OPUNC01G24040, OPUNC01G24070, OPUNC01G24080, OPUNC01G24100, OPUNC01G24120, OPUNC01G24330, OPUNC01G24360, OPUNC01G24440, OPUNC01G24470,
OPUNC01G24500, OPUNC01G24580, OPUNC01G24600, OPUNC01G24620, OPUNC01G24660, OPUNC01G24670, OPUNC01G24690, OPUNC01G24710, OPUNC01G24740, OPUNC01G24780, OPUNC01G24810, OPUNC01G24830, OPUNC01G24850, OPUNC01G24870, OPUNC01G24880, OPUNC01G25000, OPUNC01G25030, OPUNC01G25050, OPUNC01G25080, OPUNC01G25090, OPUNC01G25190, OPUNC01G25200, OPUNC01G25230, OPUNC01G25270, OPUNC01G25320,
OPUNC01G25330, OPUNC01G25360, OPUNC01G25380, OPUNC01G25410, OPUNC01G25420, OPUNC01G25430, OPUNC01G25440, OPUNC01G25520, OPUNC01G25530, OPUNC01G25570, OPUNC01G25580, OPUNC01G25590, OPUNC01G25600, OPUNC01G25610, OPUNC01G25630, OPUNC01G25650, OPUNC01G25690, OPUNC01G25710, OPUNC01G25780, OPUNC01G25800, OPUNC01G25830, OPUNC01G25850, OPUNC01G25900, OPUNC01G25940, OPUNC01G25960,
OPUNC01G25970, OPUNC01G25980, OPUNC01G26000, OPUNC01G26020, OPUNC01G26040, OPUNC01G26060, OPUNC01G26100, OPUNC01G26110, OPUNC01G26130, OPUNC01G26190, OPUNC01G26200, OPUNC01G26220, OPUNC01G26250, OPUNC01G26280, OPUNC01G26410, OPUNC01G26470, OPUNC01G26490, OPUNC01G26500, OPUNC01G26510, OPUNC01G26520, OPUNC01G26530, OPUNC01G26580, OPUNC01G26610, OPUNC01G26620, OPUNC01G26630,
OPUNC01G26640, OPUNC01G26660, OPUNC01G26670, OPUNC01G26690, OPUNC01G26720, OPUNC01G26750, OPUNC01G26780, OPUNC01G26790, OPUNC01G26810, OPUNC01G26910, OPUNC01G26940, OPUNC01G26950, OPUNC01G26990, OPUNC01G27010, OPUNC01G27040, OPUNC01G27060, OPUNC01G27070, OPUNC01G27080, OPUNC01G27090, OPUNC01G27190, OPUNC01G27200, OPUNC01G27240, OPUNC01G27280, OPUNC01G27290, OPUNC01G27300,
OPUNC01G27310, OPUNC01G27340, OPUNC01G27390, OPUNC01G27400, OPUNC01G27410, OPUNC01G27430, OPUNC01G27460, OPUNC01G27490, OPUNC01G27530, OPUNC01G27590, OPUNC01G27730, OPUNC01G27750, OPUNC01G27830, OPUNC01G27870, OPUNC01G27880, OPUNC01G27890, OPUNC01G27910, OPUNC01G28030, OPUNC01G28090, OPUNC01G28120, OPUNC01G28140, OPUNC01G28170, OPUNC01G28200, OPUNC01G28240, OPUNC01G28270,
OPUNC01G28340, OPUNC01G28370, OPUNC01G28430, OPUNC01G28440, OPUNC01G28460, OPUNC01G28490, OPUNC01G28510, OPUNC01G28520, OPUNC01G28550, OPUNC01G28560, OPUNC01G28620, OPUNC01G28650, OPUNC01G28700, OPUNC01G28720, OPUNC01G28730, OPUNC01G28760, OPUNC01G28770, OPUNC01G28800, OPUNC01G28840, OPUNC01G28870, OPUNC01G28880, OPUNC01G28890, OPUNC01G28920, OPUNC01G28980, OPUNC01G29020,
OPUNC01G29030, OPUNC01G29090, OPUNC01G29100, OPUNC01G29120, OPUNC01G29130, OPUNC01G29160, OPUNC01G29170, OPUNC01G29210, OPUNC01G29310, OPUNC01G29340, OPUNC01G29360, OPUNC01G29370, OPUNC01G29390, OPUNC01G29400, OPUNC01G29430, OPUNC01G29440, OPUNC01G29450, OPUNC01G29460, OPUNC01G29540, OPUNC01G29580, OPUNC01G29620, OPUNC01G29630, OPUNC01G29640, OPUNC01G29710, OPUNC01G29720,
OPUNC01G29750, OPUNC01G29790, OPUNC01G29820, OPUNC01G29900, OPUNC01G29920, OPUNC01G29930, OPUNC01G29940, OPUNC01G29980, OPUNC01G30000, OPUNC01G30030, OPUNC01G30050, OPUNC01G30080, OPUNC01G30090, OPUNC01G30110, OPUNC01G30120, OPUNC01G30140, OPUNC01G30150, OPUNC01G30170, OPUNC01G30180, OPUNC01G30190, OPUNC01G30260, OPUNC01G30280, OPUNC01G30290, OPUNC01G30300, OPUNC01G30320,
OPUNC01G30330, OPUNC01G30350, OPUNC01G30410, OPUNC01G30590, OPUNC01G30650, OPUNC01G30670, OPUNC01G30690, OPUNC01G30720, OPUNC01G30920, OPUNC01G30930, OPUNC01G30940, OPUNC01G30950, OPUNC01G30960, OPUNC01G30990, OPUNC01G31010, OPUNC01G31020, OPUNC01G31030, OPUNC01G31040, OPUNC01G31060, OPUNC01G31100, OPUNC01G31110, OPUNC01G31170, OPUNC01G31180, OPUNC01G31190, OPUNC01G31200,
OPUNC01G31210, OPUNC01G31220, OPUNC01G31230, OPUNC01G31240, OPUNC01G31260, OPUNC01G31310, OPUNC01G31320, OPUNC01G31330, OPUNC01G31380, OPUNC01G31400, OPUNC01G31410, OPUNC01G31420, OPUNC01G31430, OPUNC01G31440, OPUNC01G31460, OPUNC01G31520, OPUNC01G31600, OPUNC01G31640, OPUNC01G31680, OPUNC01G31690, OPUNC01G31700, OPUNC01G31720, OPUNC01G31730, OPUNC01G31770, OPUNC01G31820,
OPUNC01G31830, OPUNC01G31840, OPUNC01G31850, OPUNC01G31870, OPUNC01G31890, OPUNC01G31930, OPUNC01G31950, OPUNC01G31960, OPUNC01G32020, OPUNC01G32040, OPUNC01G32050, OPUNC01G32070, OPUNC01G32080, OPUNC01G32170, OPUNC01G32230, OPUNC01G32260, OPUNC01G32270, OPUNC01G32310, OPUNC01G32340, OPUNC01G32350, OPUNC01G32370, OPUNC01G32380, OPUNC01G32400, OPUNC01G32460, OPUNC01G32470,
OPUNC01G32500, OPUNC01G32540, OPUNC01G32680, OPUNC01G32690, OPUNC01G32720, OPUNC01G32760, OPUNC01G32790, OPUNC01G32900, OPUNC01G32940, OPUNC01G32980, OPUNC01G32990, OPUNC01G33080, OPUNC01G33090, OPUNC01G33100, OPUNC01G33120, OPUNC01G33140, OPUNC01G33160, OPUNC01G33210, OPUNC01G33220, OPUNC01G33230, OPUNC01G33280, OPUNC01G33290, OPUNC01G33300, OPUNC01G33310, OPUNC01G33380,
OPUNC01G33410, OPUNC01G33420, OPUNC01G33440, OPUNC01G33450, OPUNC01G33470, OPUNC01G33480, OPUNC01G33530, OPUNC01G33540, OPUNC01G33570, OPUNC01G33610, OPUNC01G33620, OPUNC01G33640, OPUNC01G33650, OPUNC01G33660, OPUNC01G33710, OPUNC01G33730, OPUNC01G33760, OPUNC01G33770, OPUNC01G33790, OPUNC01G33820, OPUNC01G33840, OPUNC01G33960, OPUNC01G33980, OPUNC01G33990, OPUNC01G34000

Regulon: OPUNC03G06400 targets
